GMP biosynthesis in Salinigranum rubrum

Class: Purine metabolism. Proteins placed by automatic annotation (unreviewed entries).

Sub-pathway: GMP from XMP (L-Gln route)
Step 1 of 1: GMP synthase (glutamine-hydrolyzing) (EC 6.3.5.2). Genes: guaAA (C2R22_03930, A0A2I8VG67), guaAB (C2R22_16170, A0A2I8VPE6)
  XMP + L-glutamine + ATP + H2O = GMP + L-glutamate + AMP + diphosphate + 2 H(+) [RHEA:11680]
